A KEGG organism pathway
Organism: Janibacter zhangyanbonis G349
Projected from a reference pathway through KEGG orthologs, so not all of it need apply to this organism.
Only part of this genome's gene assignments is listed here.

Reactions:
  2-C-Methyl-D-erythritol 2,4-cyclodiphosphate => 1-Hydroxy-2-methyl-2-butenyl 4-diphosphate. 2-C-Methyl-D-erythritol 2,4-cyclodiphosphate + 2 Reduced ferredoxin <=> 1-Hydroxy-2-methyl-2-butenyl 4-diphosphate + H2O + 2 Oxidized ferredoxin (R08689, EC 1.17.7.1). Catalysed by (E)-4-hydroxy-3-methylbut-2-enyl-diphosphate synthase: ispG (ACQBJO_05815).
  2-C-Methyl-D-erythritol 2,4-cyclodiphosphate => 1-Hydroxy-2-methyl-2-butenyl 4-diphosphate. 1-Hydroxy-2-methyl-2-butenyl 4-diphosphate + H2O + Oxidized flavodoxin <=> 2-C-Methyl-D-erythritol 2,4-cyclodiphosphate + Reduced flavodoxin (R10859, EC 1.17.7.3). Catalysed by (E)-4-hydroxy-3-methylbut-2-enyl-diphosphate synthase: ispG.

This pathway is Terpenoid backbone biosynthesis - Janibacter zhangyanbonis G349.
KEGG pathway jzh00900
Class: Metabolism > Metabolism of terpenoids and polyketides

Terpenoids, also known as isoprenoids, are a large class of natural products consisting of isoprene (C5) units. There are two biosynthetic pathways, the mevalonate pathway and the non-mevalonate pathway or the MEP/DOXP pathway, for the terpenoid building blocks: isopentenyl diphosphate (IPP) and dimethylallyl diphosphate (DMAPP). The action of prenyltransferases then generates higher-order building blocks: geranyl diphosphate (GPP), farsenyl diphosphate (FPP), and geranylgeranyl diphosphate (GGPP), which are the precursors of monoterpenoids (C10), sesquiterpenoids (C15), and diterpenoids (C20), respectively. Condensation of these building blocks gives rise to the precursors of sterols (C30) and carotenoids (C40). The MEP/DOXP pathway is absent in higher animals and fungi, but in green plants the MEP/DOXP and mevalonate pathways co-exist in separate cellular compartments. The MEP/DOXP pathway, operating in the plastids, is responsible for the formation of essential oil monoterpenes and linalyl acetate, some sesquiterpenes, diterpenes, and carotenoids and phytol. The mevalonate pathway, operating in the cytosol, gives rise to triterpenes, sterols, and most sesquiterpenes.
